DTTP biosynthesis in Clostridium carboxidivorans P7

Class: Pyrimidine metabolism. Proteins placed by automatic annotation (unreviewed entries).

Member: thymidylate synthase (FAD) (EC 2.1.1.148). Genes: thyX (CcarbDRAFT_4149, C6PZD2)
  dUMP + (6R)-5,10-methylene-5,6,7,8-tetrahydrofolate + NADPH + H(+) = dTMP + (6S)-5,6,7,8-tetrahydrofolate + NADP(+) [RHEA:29043]
